Organism: Chenopodium quinoa
Source: MapMan bin assignment (PLAZA 5.0)

Genes assigned to this bin (2):
- AUR62011150
- AUR62013337

MapMan bin: Chromatin organisation > DNA methylation > cytosine methylation reader activities > methylation reader (MBD10-11)
Identifier: 12.5.4.3
Parent bin: Chromatin organisation > DNA methylation > cytosine methylation reader activities
